Pathway: Novobiocin biosynthesis - Rhodococcus koreensis
KEGG pathway rko00401
Organism: Rhodococcus koreensis (Prokaryotes > Bacteria > Actinomycetota > Rhodococcus)
Genes are placed on KEGG's reference pathway by orthology. The organism may not use every step.
Class: Metabolism > Biosynthesis of other secondary metabolites

[Reactions]
- L-Tyrosine <=> 3-(4-Hydroxyphenyl)pyruvate. L-Tyrosine + 2-Oxoglutarate <=> 3-(4-Hydroxyphenyl)pyruvate + L-Glutamate (R00734, EC 2.6.1.1, 2.6.1.9). Catalysed by aspartate aminotransferase: JWS14_16570; histidinol-phosphate aminotransferase: JWS14_03945, JWS14_05355, JWS14_06140, JWS14_06505, hisC (JWS14_22525), hisC (JWS14_38645).
- Prephenate => 3-(4-Hydroxyphenyl)pyruvate. Prephenate + NAD+ <=> 3-(4-Hydroxyphenyl)pyruvate + CO2 + NADH + H+ (R01728, EC 1.3.1.12). Catalysed by prephenate dehydrogenase: JWS14_22665.

[Compounds on the reference map, across all species]
L-Tyrosine; L-Proline; Prephenate; 3-(4-Hydroxyphenyl)pyruvate; Coumermycin A1; Novobiocin; Clorobiocin; 3-Dimethylallyl-4-hydroxyphenylpyruvate; 3-Dimethylallyl-4-hydroxymandelic acid; 3-Dimethylallyl-4-hydroxybenzoate; 3-Dimethylallyl-4-hydroxybenzaldehyde; 3-Dimethylallyl-beta-hydroxy-L-tyrosyl-[pcp]; L-Tyrosyl-[pcp]; beta-Hydroxy-L-tyrosyl-[pcp]; beta-Keto-L-tyrosyl-[pcp]; 2-Hydroxy-beta-keto-L-tyrosyl-[pcp]; 3-Amino-4,7-dihydroxycoumarin; 3-Amino-4,7-dihydroxy-8-chlorocoumarin; L-Prolyl-[pcp]; Chlorobiocic acid; Novclobiocin 105; Novclobiocin 104; Novobiocic acid; Demethyldecarbamoylnovobiocin; Decarbamoylnovobiocin; 3-Methylpyrrole-2,4-dicarboxylic acid; Coumermic acid; Coumermycin D; dTDP-5-dimethyl-L-lyxose; Pyrrole-2-carbonyl-[pcp]; 8-Demethylnovobiocic acid; 5-[[(4,7-Dihydroxy-2-oxo-2H-1-benzopyran-3-yl)amino]carbonyl]-4-methyl-1H-pyrrole-3-carboxylate

[Drugs]
- Coumermycin (USAN)

[Related pathways]
- Arginine and proline metabolism; Phenylalanine, tyrosine and tryptophan biosynthesis; Polyketide sugar unit biosynthesis
